EMBL GEMs Stenotrophomonas acidaminiphila ZAC14D2 NAIMI4 2, a genome-scale metabolic model of Stenotrophomonas acidaminiphila ZAC14D2 NAIMI4 2: subsystems with one or two reactions
The model file names no subsystems; reactions are grouped by the subsystem or pathway that their identifiers have in BiGG, VMH, KEGG or MetaCyc, so a group may be only a fragment of its pathway.

- ATP + Deoxycytidine -> ADP + DCMP + H+ in the cytosol. Deoxycytidine kinase (EC 2.7.1.145, 2.7.1.213, 2.7.1.74), no gene assigned.
Subsystem: Nucleotides and nucleic acids

- DAMP + DATP <-> 2 DADP in the cytosol. Adenylate kinase (d form), encoded by WP_054667432.1.
- ATP + H+ + Sulfate -> Adenosine 5'-phosphosulfate + Diphosphate in the cytosol. Sulfate adenylyltransferase (EC 2.7.7.4), encoded by WP_054667290.1 and WP_082394112.1.
Subsystem: Nucleotides

- Adenosine + GTP -> AMP + GDP + H+ in the cytosol. Adenosine kinase, encoded by WP_054662883.1.
- Adenosine + DGTP -> AMP + DGDP + H+ in the cytosol. Adenosine kinase, encoded by WP_054662883.1.
Subsystem: Purine synthesis

- 5-amino-1-(5-phospho-D-ribosyl)imidazole + H2O -> 4-Amino-5-hydroxymethyl-2-methylpyrimidine + Glycolaldehyde + 0.5 O2 + Phosphate in the cytosol. 4 amino 5 hydroxymethyl 2 methylpyrimidine synthetase, encoded by WP_054667449.1.
Subsystem: Coenzymes and prosthetic groups

- 5-amino-1-(5-phospho-D-ribosyl)imidazole + CO2 <-> 5-amino-1-(5-phospho-D-ribosyl)imidazole-4-carboxylate + H+ in the cytosol. Phosphoribosylaminoimidazole carboxylase (EC 4.1.1.21), encoded by WP_054664635.1 and WP_054664637.1.
Subsystem: IMP Biosynthesis

- Nicotinamide adenine dinucleotide + Dihydrolipoamide -> H+ + Nicotinamide adenine dinucleotide - reduced + Lipoamide in the cytosol. Pyruvate dehydrogenase (dihydrolipoamide dehydrogenase) reversible (EC 1.8.1.4), encoded by WP_054666602.1.
- 2-Oxoglutarate + H+ + Lipoamide <-> CO2 + S Succinyldihydrolipoamide in the cytosol. Oxoglutarate dehydrogenase (lipoamide) (EC 1.2.4.2), encoded by WP_054666599.1.
Subsystem: TCA cycle

- 2-Oxoglutarate + D-Alanine <-> D-Glutamate + Pyruvate in the cytosol. D-alanine transaminase (EC 2.6.1.21), no gene assigned.
Subsystem: Stickland Reaction

- D-Glyceraldehyde + H+ + Nicotinamide adenine dinucleotide phosphate - reduced -> Glycerol + Nicotinamide adenine dinucleotide phosphate in the cytosol. Alcohol dehydrogenase  glycerol  NADP (EC 1.1.1.72), encoded by WP_054668300.1.
- D-Glyceraldehyde + H2O + Nicotinamide adenine dinucleotide -> (R)-Glycerate + 2 H+ + Nicotinamide adenine dinucleotide - reduced in the cytosol. D-Glyceraldehyde dehydrogenase (EC 1.2.1.3), no gene assigned.
Subsystem: Glycerolipid metabolism

- Formaldehyde + H2O + Nicotinamide adenine dinucleotide -> Formate + 2 H+ + Nicotinamide adenine dinucleotide - reduced in the cytosol. Aldehyde dehydrogenase  formaldehyde  NAD (EC 1.2.1.46), encoded by WP_054665440.1.
Subsystem: Redox Metabolism

- Allantoin [extracellular space] + H+ [extracellular space] <-> Allantoin [cytosol] + H+ [cytosol]. Allantoin transport in via proton symport, no gene assigned.
- ATP + Deoxyguanosine -> ADP + DGMP + H+ in the cytosol. Deoxyguanosine kinase (EC 2.7.1.113, 2.7.1.145, 2.7.1.74), no gene assigned.
Subsystem: Purine metabolism

- Betaine aldehyde + H2O + Nicotinamide adenine dinucleotide phosphate -> Glycine betaine + 2 H+ + Nicotinamide adenine dinucleotide phosphate - reduced in the cytosol. Betaine-aldehyde dehydrogenase (EC 1.2.1.8), no gene assigned.
Subsystem: Alternate Carbon and Nitrogen source, Amines and Polyamines Metabolism

- Choline + Nicotinamide adenine dinucleotide -> Betaine aldehyde + H+ + Nicotinamide adenine dinucleotide - reduced in the cytosol. Choline dehydrogenase (EC 1.1.1.1), encoded by WP_054667115.1.
Subsystem: Other Amino Acid Metabolism

- Hydrogen sulfide + L-Serine -> L-Cysteine + H2O in the cytosol. L-cysteine (EC 4.2.1.22), encoded by WP_054662670.1.
Subsystem: Glycine, serine and threonine metabolism

- 2 H+ [cytosol] + 0.5 O2 [cytosol] + Menaquinol 7 [cytosol] -> H2O [cytosol] + 2 H+ [extracellular space] + Menaquinone 7 [cytosol]. Menaquinol oxidase  71 protons, no gene assigned.
- H+ + Nicotinamide adenine dinucleotide - reduced + Menaquinone 7 -> Nicotinamide adenine dinucleotide + Menaquinol 7 in the cytosol. NADH dehydrogenase  Menaquinone 7  no proton, encoded by WP_054661524.1.
Subsystem: Membrane bioenergetics

- 2-Dehydro-3-deoxy-D-gluconate [extracellular space] + H+ [extracellular space] <-> 2-Dehydro-3-deoxy-D-gluconate [cytosol] + H+ [cytosol]. 2-dehydro-3-deoxy-D-gluconate transport via proton symport, reversible, no gene assigned.
Subsystem: Secondary transporters

- Dihydroneopterin -> Glycolaldehyde + 2 Amino 4 hydroxy 6 hydroxymethyl 7 8 dihydropteridine in the cytosol. Dihydroneopterin aldolase, no gene assigned.
- 4-Aminobenzoate + 2 Amino 4 hydroxy 6 hydroxymethyl 7 8 dihydropteridine -> Dihydropteroate + H2O in the cytosol. Dihydropteroate synthase, encoded by WP_054664783.1.
Subsystem: Folate biosynthesis

- GTP + 3 H2O -> Formate + 2 H+ + Diphosphate + 2 5 Diamino 6 hydroxy 4 5 phosphoribosylamino pyrimidine in the cytosol. GTP cyclohydrolase II, encoded by WP_054661640.1 or WP_054667616.1.
- H+ + H2O + 2 5 Diamino 6 hydroxy 4 5 phosphoribosylamino pyrimidine -> 5-Amino-6-(5'-phosphoribosylamino)uracil + Ammonium in the cytosol. Diaminohydroxyphosphoribosylaminopyrimidine deaminase, encoded by WP_054667618.1.
Subsystem: Riboflavin metabolism

- D-Fructose 1-phosphate <-> Dihydroxyacetone phosphate + D-Glyceraldehyde in the cytosol. D Fructose 1 phosphate D glyceraldehyde 3 phosphate lyase (EC 4.1.2.13), no gene assigned.
- GTP + H+ + D-Mannose 1-phosphate -> GDP-D-mannose + Diphosphate in the cytosol. Mannose 1 phosphate guanylyltransferase (EC 2.7.7.13), encoded by WP_054667209.1.
Subsystem: Fructose and mannose metabolism

- H2O + Formamide -> Formate + Ammonium in the cytosol. FORAMD (EC 3.5.1.49), no gene assigned.
Subsystem: Carbohydrates and related molecules

- ATP + (R)-Glycerate -> 3-Phospho-D-glycerate + ADP + H+ in the cytosol. Glycerate kinase (EC 2.7.1.31), encoded by WP_054667055.1.
Subsystem: Glyoxylate Metabolism

- 2 Reduced glutathione + Hydrogen peroxide -> Oxidized glutathione + 2 H2O in the cytosol. Glutathione peridoxase (EC 1.11.1.9), encoded by WP_054665335.1 or WP_054666575.1 or WP_054668503.1.
Subsystem: Glutathione metabolism

- Hydroxymethylglutaryl CoA -> Acetoacetate + Acetyl-CoA in the cytosol. Hydroxymethylglutaryl-CoA lyase (EC 4.1.3.4), encoded by WP_054666010.1.
- 2-C-methyl-D-erythritol 2,4-cyclodiphosphate + Nicotinamide adenine dinucleotide phosphate - reduced -> 1-hydroxy-2-methyl-2-(E)-butenyl 4-diphosphate + H2O + Nicotinamide adenine dinucleotide phosphate in the cytosol. 2C-methyl-D-erythritol 2,4 cyclodiphosphate dehydratase, encoded by WP_054668701.1.
Subsystem: Terpenoid backbone biosynthesis

- Isocitrate + Nicotinamide adenine dinucleotide <-> 2-Oxoglutarate + CO2 + Nicotinamide adenine dinucleotide - reduced in the cytosol. Isocitrate dehydrogenase (NAD) (EC 1.1.1.41), encoded by WP_054668603.1.
Subsystem: Citrate cycle (TCA cycle)

- Potassium [cytosol] + H+ [extracellular space] -> H+ [cytosol] + Potassium [extracellular space]. Potassium transport out via proton antiport, encoded by WP_054667858.1 or WP_054667861.1 or WP_054667864.1 or WP_054667865.1.
Subsystem: Channel-type facilitator

- H2O + Maltose -> 2 D-Glucose in the cytosol. Alpha glucosidase (EC 3.2.1.20), encoded by WP_054664004.1.
Subsystem: Starch and sucrose metabolism

- Nicotinamide adenine dinucleotide + D-Mannitol -> D-Fructose + H+ + Nicotinamide adenine dinucleotide - reduced in the cytosol. Mannitol dehydrogenase (fructose) (EC 1.1.1.67), no gene assigned.
- Nicotinamide adenine dinucleotide + D-Mannitol <-> H+ + D-Mannose + Nicotinamide adenine dinucleotide - reduced in the cytosol. Mannitol dehydrogenase (EC 1.1.1.255), no gene assigned.
Subsystem: Mannitol Metabolism

- 3 H+ [cytosol] + Nicotinamide adenine dinucleotide - reduced [cytosol] + Ubiquinone [cytosol] -> Nicotinamide adenine dinucleotide [cytosol] + 2 H+ [extracellular space] + Ubiquinol [cytosol]. NADH dehydrogenase, encoded by WP_054664860.1.
Subsystem: Energy Metabolism

- H+ + Ammonia <-> Ammonium in the cytosol. Ammomnium proton dissociation, spontaneous (no gene).
Subsystem: Other

- ATP + H2O -> ADP + H+ + Phosphate in the cytosol. Nucleoside-triphosphatase (ATP) (EC 3.6.4.9), encoded by WP_054663083.1 or WP_054664781.1 or dnaK.
- ATP + H2O -> ADP + H+ + Phosphate in the cytosol. ATP maintenance requirement (EC 3.6.1.15, 3.6.1.3, 3.6.1.5), spontaneous (no gene).
Subsystem: Biomass and maintenance functions

- Acetoacetate + Succinyl-CoA -> Acetoacetyl-CoA + Succinate in the cytosol. 3-oxoacid CoA-transferase (Succinyl-CoA: acetoacetate) (EC 2.8.3.5), encoded by WP_054662778.1 or WP_054662781.1 or (WP_054662778.1 and WP_054662781.1).
Subsystem: Central Metabolism

- N2-Acetyl-L-ornithine + L-Glutamate <-> N-Acetyl-L-glutamate + Ornithine in the cytosol. Ornithine transacetylase (EC 2.3.1.35), encoded by WP_054661476.1.
- L-Homoserine + O-Phospho-L-serine -> O-Phospho-L-homoserine + L-Serine in the cytosol. Phosphoserine:homoserine phosphotransferase, no gene assigned.
Subsystem: Amino Acid Metabolism

- Phenylacetic acid [extracellular space] <-> Phenylacetic acid [periplasm]. Phenylacetic acid transport via outer membrane porin, encoded by WP_082394108.1.
Subsystem: Aromatic Acid Breakdown

- H+ + Pyruvate + Lipoamide -> CO2 + S-Acetyldihydrolipoamide in the cytosol. Pyruvate dehydrogenase (lipoamide) (EC 1.2.4.1), encoded by WP_054667709.1.
- Coenzyme A + S-Acetyldihydrolipoamide <-> Acetyl-CoA + Dihydrolipoamide in the cytosol. Pyruvate dehydrogenase (dihydrolipoamide) reversible (EC 2.3.1.12), no gene assigned.
Subsystem: Gluconeogenesis

- H2O + Phosphatidyl 1D myo inositol -> 1,2-Diacyl-sn-glycerol (dihexadecanoyl, n-C16:0) + H+ + 1D-myo-Inositol 1-phosphate in the cytosol. PLCD, no gene assigned.
Subsystem: Fatty Acid Metabolism

- ATP + Diphosphate -> ADP + Inorganic triphosphate in the cytosol. Polyphosphate kinase, encoded by WP_054663225.1 or WP_054663476.1.
- ATP + Phosphate -> ADP + Diphosphate in the cytosol. Polyphosphate kinase, encoded by WP_054663225.1.
Subsystem: Respiration

- O2 + Pyridoxine -> Hydrogen peroxide + Pyridoxal in the cytosol. Pyridoxine oxidase (EC 1.4.3.5), encoded by WP_054664984.1 or WP_054667053.1.
Subsystem: Vitamin B6 metabolism

- 4 H+ + 3 Nicotinamide adenine dinucleotide phosphate - reduced + Sulfite -> 3 H2O + Hydrogen sulfide + 3 Nicotinamide adenine dinucleotide phosphate in the cytosol. Sulfite reductase  NADPH2 (EC 1.8.1.2), encoded by WP_054667293.1 or WP_054667296.1.
Subsystem: Phosphate and sulfur

- 2 Reduced glutathione + Thiosulfate <-> Oxidized glutathione + Hydrogen sulfide + Sulfite in the cytosol. Thiosulfate Reductase (EC 2.8.1.3), no gene assigned.
- 5 H+ + 3 Nicotinamide adenine dinucleotide phosphate - reduced + Sulfite -> 3 H2O + Hydrogen sulfide + 3 Nicotinamide adenine dinucleotide phosphate in the cytosol. Sulfite reductase (NADPH2) (EC 1.8.1.2), encoded by WP_054667293.1 and WP_054667296.1.
Subsystem: Sulfur metabolism

- DTDP-L-rhamnose + Nicotinamide adenine dinucleotide phosphate <-> DTDP-4-dehydro-6-deoxy-L-mannose + H+ + Nicotinamide adenine dinucleotide phosphate - reduced in the cytosol. DTDP-4-dehydrorhamnose reductase (EC 1.1.1.133), no gene assigned.
Subsystem: Lipopolysaccharide biosynthesis

- Hydrogen peroxide + Reduced thioredoxin -> 2 H2O + Oxidized thioredoxin in the cytosol. Hydrogen peroxide reductase (thioredoxin) (EC 1.11.1.16), encoded by WP_054668503.1 or (trxA and WP_054666435.1) or (WP_054666435.1 and WP_054666724.1).
Subsystem: Cofactor and Prosthetic Group Metabolism